Pyrroloquinoline quinone biosynthesis in Streptomyces roseirectus

Class: Cofactor biosynthesis. Proteins placed by automatic annotation (unreviewed entries).

Member: pyrroloquinoline-quinone synthase (EC 1.3.3.11). Genes: pqqC (IAG44_42420, A0A7H0ITU5)
  6-(2-amino-2-carboxyethyl)-7,8-dioxo-1,2,3,4,7,8-hexahydroquinoline-2,4-dicarboxylate + 3 O2 = pyrroloquinoline quinone + 2 H2O2 + 2 H2O + H(+) [RHEA:10692]
Member: PqqA peptide cyclase (EC 1.21.98.4). Genes: pqqE (IAG44_42430, A0A7H0IRJ5)
  [PQQ precursor protein] + S-adenosyl-L-methionine = E-Y cross-linked-[PQQ precursor protein] + 5'-deoxyadenosine + L-methionine + H(+) [RHEA:56836]
